MapMan bin: Cytoskeleton organisation > actin and tubulin folding > Prefoldin co-chaperone complex > component PFD1
Species: Petunia axillaris
Database: MapMan bin assignment (PLAZA 5.0)
Identifier: 20.3.2.1
Parent bin: Cytoskeleton organisation > actin and tubulin folding > Prefoldin co-chaperone complex

Genes assigned to this bin (1):
- Peaxi162Scf00474g00519
